Pathway: RNA degradation - Chromohalobacter israelensis
KEGG pathway csa03018
Organism: Chromohalobacter israelensis (Prokaryotes > Bacteria > other Gammaproteobacteria > Chromohalobacter)
Derived from the reference map by orthology, which does not show that the pathway is active here.
Class: Genetic Information Processing > Folding, sorting and degradation

The correct processing, quality control and turnover of cellular RNA molecules are critical to many aspects in the expression of genetic information. In eukaryotes, two major pathways of mRNA decay exist and both pathways are initiated by poly(A) shortening of the mRNA. In the 5' to 3' pathway, this is followed by decapping which then permits the 5' to 3' exonucleolytic degradation of transcripts. In the 3' to 5' pathway, the exosome, a large multisubunit complex, plays a key role. The exosome exists in archaeal cells, too. In bacteria, endoribonuclease E, a key enzyme involved in RNA decay and processing, organizes a protein complex called degradosome. RNase E or R interacts with the phosphate-dependent exoribonuclease polynucleotide phosphorylase, DEAD-box helicases, and additional factors in the RNA-degrading complex.

Genes:
  Csal_2577: NUDIX hydrolase [K08311; EC 3.6.1.-]
  Csal_1592: RNAse E [K08300; EC 3.1.26.12]
  Csal_1623: DEAD/DEAH box helicase-like protein [K03732; EC 5.6.2.7]
  Csal_0619: enolase [K01689; EC 4.2.1.11]
  Csal_3070: Polyribonucleotide nucleotidyltransferase [K00962; EC 2.7.7.8]
  Csal_0817: DEAD/DEAH box helicase-like protein [K11927; EC 5.6.2.7]
  Csal_0886: RNAse R [K12573; EC 3.1.13.1]
  Csal_1139: ATP-dependent RNA helicase CsdA [K05592; EC 5.6.2.7]
  Csal_1322: ATP-dependent DNA helicase, RecQ-like protein [K03654; EC 5.6.2.4]
  Csal_0584: transcription termination factor Rho [K03628]
  Csal_2074: beta-lactamase-like protein [K12574; EC 3.1.-.-]
  Csal_3094: Chaperone DnaK [K04043]
  Csal_2160: chaperonin GroEL [K04077; EC 5.6.1.7]
  Csal_1277: RNA-binding protein Hfq [K03666]
  Csal_0590: Polyphosphate kinase [K00937; EC 2.7.4.1]
  Csal_3063: poly(A) polymerase [K00970; EC 2.7.7.19]
